Organism: Shewanella frigidimarina NCIMB 400. Proteins placed by automatic annotation (unreviewed entries).

Sub-pathway: uracil from uridine (phosphorylase route)
Step 1 of 1: uridine phosphorylase (EC 2.4.2.3); pyrimidine-nucleoside phosphorylase (EC 2.4.2.2). Genes: Sfri_3403 (Q07XM5)
  uridine + phosphate = alpha-D-ribose 1-phosphate + uracil [RHEA:24388]

Pathway: UMP biosynthesis via salvage pathway (pyrimidine metabolism) in Shewanella frigidimarina NCIMB 400.
